altered Notch signaling pathway involving promoters
Chlorocebus sabaeus, Rat Genome Database Pathway Ontology annotations

An altered Notch signaling pathway due to mutation(s) in the promoters of target gene(s).

Identifier: PW:0000343
Parent terms: is a altered Notch signaling pathway
Evidence codes: ISO sequence orthology

Genes annotated directly (1):
- HEY1 (hes related family bHLH transcription factor with YRPW motif 1): ISO PMID:12548545
